Organism: Zea mays NC358
Source: MaizeGDB_E2P2_NC358 E2P2 pathway table (computationally predicted pathway/genome database)

Reactions in order:
1. NAD+ + xylitol => D-xylulose + NADH + H+ (EC 1.1.1.9)
   enzyme: D-xylulose reductase, encoded by Zm00037ab212880
2. D-xylulose + ATP => H+ + D-xylulose 5-phosphate + ADP (EC 2.7.1.17)
   enzyme: xylulokinase, encoded by Zm00037ab109740

Genes (2): Zm00037ab212880, Zm00037ab109740

The pathway described above is: xylitol degradation

Identifier: LARABITOLUTIL-PWY
Synonyms: L-arabitol and xylitol utilization; L-arabitol and xylitol degradation
Pathway class: Xylitol Degradation
Linked pathways: D-xylulose 5-phosphate -> pentose phosphate pathway (non-oxidative branch)
Evidence in the reference record: computational
